GMP biosynthesis in Arthrobacter agilis

Class: Purine metabolism. Proteins placed by automatic annotation (unreviewed entries).

Sub-pathway: GMP from XMP (L-Gln route)
Step 1 of 1: GMP synthase (glutamine-hydrolyzing) (EC 6.3.5.2). Genes: guaA (CVO76_08370, A0A2L0UEH4)
  XMP + L-glutamine + ATP + H2O = GMP + L-glutamate + AMP + diphosphate + 2 H(+) [RHEA:11680]
